Organism: Tahibacter aquaticus. Proteins placed by automatic annotation (unreviewed entries).

Sub-pathway: XMP from IMP
Step 1 of 1: IMP dehydrogenase (EC 1.1.1.205). Genes: guaB (DFR29_1128, A0A4R6YRL1)
  IMP + NAD(+) + H2O = XMP + NADH + H(+) [RHEA:11708]

Pathway: XMP biosynthesis via de novo pathway (purine metabolism) in Tahibacter aquaticus.
